Organism: Mus musculus (translated from human by orthology)
Evidence: text mining, prediction, high-throughput screens or automatic expansion of pathway diagrams; not curated as such by hand

Text-mined or predicted regulation:
- Transcription factors without a cited paper, each regulates transcription of [this gene product]: Cebpa, Ctcf, Egr1, Ets1, Fos, Foxa1, Foxp1, Gata3, Hnf4a, Runx1, Tfap2c [PAZAR, DoRothEA confidence D]; Elf5, Mef2c, Nr2c2, Zeb2 [ReMap, DoRothEA confidence D]; Stat1 [ARACNe-GTEx, PAZAR, DoRothEA confidence D]

Target: Mtpn
Identifier: P62774
Protein name: Myotrophin